Pathway: Metabolism of xenobiotics by cytochrome P450 - Strix uralensis (Ural owl)
KEGG pathway sura00980
Organism: Strix uralensis (Ural owl) (Eukaryotes > Animals > Birds > Strigiformes)
Projected from a reference pathway through KEGG orthologs, so not all of it need apply to this organism.
Only part of this genome's gene assignments is listed here.
Class: Metabolism > Xenobiotics biodegradation and metabolism

[Reactions]
(1R,2S)-Naphthalene 1,2-oxide => (1R)-Hydroxy-(2R)-glutathionyl-1,2-dihydronaphthalene. (1R,2S)-Naphthalene 1,2-oxide + Glutathione <=> (1R)-Hydroxy-(2R)-glutathionyl-1,2-dihydronaphthalene (R07002, EC 2.5.1.18). Catalysed by prostaglandin-H2 D-isomerase / glutathione transferase: HPGDS (141942792); glutathione S-transferase kappa 1: GSTK1 (141937602).
(1R,2S)-Naphthalene 1,2-oxide => 1,2-Dihydronaphthalene-1,2-diol. (1R,2S)-Naphthalene 1,2-oxide + H2O <=> 1,2-Dihydronaphthalene-1,2-diol (R07013, EC 3.3.2.9). Catalysed by microsomal epoxide hydrolase: 141941158, EPHX1 (141941323).
(1S,2R)-Naphthalene 1,2-oxide => (1R)-Glutathionyl-(2R)-hydroxy-1,2-dihydronaphthalene. (1S,2R)-Naphthalene 1,2-oxide + Glutathione <=> (1R)-Glutathionyl-(2R)-hydroxy-1,2-dihydronaphthalene (R07003, EC 2.5.1.18). Catalysed by prostaglandin-H2 D-isomerase / glutathione transferase: HPGDS; glutathione S-transferase kappa 1: GSTK1.
(1S,2R)-Naphthalene 1,2-oxide => (1S)-Hydroxy-(2S)-glutathionyl-1,2-dihydronaphthalene. (1S,2R)-Naphthalene 1,2-oxide + Glutathione <=> (1S)-Hydroxy-(2S)-glutathionyl-1,2-dihydronaphthalene (R07004, EC 2.5.1.18). Catalysed by prostaglandin-H2 D-isomerase / glutathione transferase: HPGDS; glutathione S-transferase kappa 1: GSTK1.
(1S,2R)-Naphthalene 1,2-oxide => 1,2-Dihydronaphthalene-1,2-diol. (1S,2R)-Naphthalene 1,2-oxide + H2O <=> 1,2-Dihydronaphthalene-1,2-diol (R07014, EC 3.3.2.9). Catalysed by microsomal epoxide hydrolase: 141941158, EPHX1.
1-Nitronaphthalene-7,8-oxide => 1-Nitro-7-hydroxy-8-glutathionyl-7,8-dihydronaphthalene. 1-Nitronaphthalene-7,8-oxide + Glutathione <=> 1-Nitro-7-hydroxy-8-glutathionyl-7,8-dihydronaphthalene (R07023, EC 2.5.1.18). Catalysed by prostaglandin-H2 D-isomerase / glutathione transferase: HPGDS; glutathione S-transferase kappa 1: GSTK1.
1-Nitronaphthalene-7,8-oxide => 1-Nitro-7-glutathionyl-8-hydroxy-7,8-dihydronaphthalene. 1-Nitronaphthalene-7,8-oxide + Glutathione <=> 1-Nitro-7-glutathionyl-8-hydroxy-7,8-dihydronaphthalene (R07024, EC 2.5.1.18). Catalysed by prostaglandin-H2 D-isomerase / glutathione transferase: HPGDS; glutathione S-transferase kappa 1: GSTK1.
1-Nitronaphthalene-5,6-oxide => 1-Nitro-5-hydroxy-6-glutathionyl-5,6-dihydronaphthalene. 1-Nitronaphthalene-5,6-oxide + Glutathione <=> 1-Nitro-5-hydroxy-6-glutathionyl-5,6-dihydronaphthalene (R07025, EC 2.5.1.18). Catalysed by prostaglandin-H2 D-isomerase / glutathione transferase: HPGDS; glutathione S-transferase kappa 1: GSTK1.
1-Nitronaphthalene-5,6-oxide => 1-Nitro-5-glutathionyl-6-hydroxy-5,6-dihydronaphthalene. 1-Nitronaphthalene-5,6-oxide + Glutathione <=> 1-Nitro-5-glutathionyl-6-hydroxy-5,6-dihydronaphthalene (R07026, EC 2.5.1.18). Catalysed by prostaglandin-H2 D-isomerase / glutathione transferase: HPGDS; glutathione S-transferase kappa 1: GSTK1.
1-Nitronaphthalene-5,6-oxide => 1-Nitro-5,6-dihydroxy-dihydronaphthalene. 1-Nitronaphthalene-5,6-oxide + H2O <=> 1-Nitro-5,6-dihydroxy-dihydronaphthalene (R07027, EC 3.3.2.9). Catalysed by microsomal epoxide hydrolase: 141941158, EPHX1.
Bromobenzene-3,4-oxide => 3,4-Dihydro-3-hydroxy-4-S-glutathionyl bromobenzene. Bromobenzene-3,4-oxide + Glutathione <=> 3,4-Dihydro-3-hydroxy-4-S-glutathionyl bromobenzene (R07069, EC 2.5.1.18). Catalysed by prostaglandin-H2 D-isomerase / glutathione transferase: HPGDS; glutathione S-transferase kappa 1: GSTK1.
Bromobenzene-3,4-oxide => Bromobenzene-3,4-dihydrodiol. Bromobenzene-3,4-oxide + H2O <=> Bromobenzene-3,4-dihydrodiol (R07071, EC 3.3.2.9). Catalysed by microsomal epoxide hydrolase: 141941158, EPHX1.
Bromobenzene-2,3-oxide => 2,3-Dihydro-2-S-glutathionyl-3-hydroxy bromobenzene. Bromobenzene-2,3-oxide + Glutathione <=> 2,3-Dihydro-2-S-glutathionyl-3-hydroxy bromobenzene (R07070, EC 2.5.1.18). Catalysed by prostaglandin-H2 D-isomerase / glutathione transferase: HPGDS; glutathione S-transferase kappa 1: GSTK1.
Bromobenzene-2,3-oxide => Bromobenzene-2,3-dihydrodiol. Bromobenzene-2,3-oxide + H2O <=> Bromobenzene-2,3-dihydrodiol (R07072, EC 3.3.2.9). Catalysed by microsomal epoxide hydrolase: 141941158, EPHX1.
Benzo[a]pyrene => Benzo[a]pyrene-4,5-oxide + Benzo[a]pyrene-9,10-oxide + Benzo[a]pyrene-7,8-oxide. Benzo[a]pyrene + NADPH + Oxygen + H+ <=> Benzo[a]pyrene-9,10-oxide + NADP+ + H2O (R07079, EC 1.14.14.1). Catalysed by cytochrome P450 family 1 subfamily B1: CYP1B1 (141941134).
Benzo[a]pyrene-7,8-oxide => Benzo[a]pyrene-7,8-dihydrodiol. Benzo[a]pyrene-7,8-oxide + H2O <=> Benzo[a]pyrene-7,8-dihydrodiol (R07082, EC 3.3.2.9). Catalysed by microsomal epoxide hydrolase: 141941158, EPHX1.
Benzo[a]pyrene-7,8-dihydrodiol => 7,8-Dihydro-7-hydroxy-8-S-glutathionyl-benzo[a]pyrene. Benzo[a]pyrene-7,8-dihydrodiol + Glutathione <=> 7,8-Dihydro-7-hydroxy-8-S-glutathionyl-benzo[a]pyrene + H2O (R07084, EC 2.5.1.18). Catalysed by prostaglandin-H2 D-isomerase / glutathione transferase: HPGDS; glutathione S-transferase kappa 1: GSTK1.
Benzo[a]pyrene-7,8-dihydrodiol => Benzo[a]pyrene-7,8-dihydrodiol-9,10-oxide. Benzo[a]pyrene-7,8-dihydrodiol + NADPH + Oxygen + H+ <=> Benzo[a]pyrene-7,8-dihydrodiol-9,10-oxide + NADP+ + H2O (R07085, EC 1.14.14.1). Catalysed by cytochrome P450 family 1 subfamily B1: CYP1B1.
9-Hydroxybenzo[a]pyrene => 9-Hydroxybenzo[a]pyrene-4,5-oxide. 9-Hydroxybenzo[a]pyrene + NADPH + Oxygen + H+ <=> 9-Hydroxybenzo[a]pyrene-4,5-oxide + NADP+ + H2O (R07087, EC 1.14.14.1). Catalysed by cytochrome P450 family 1 subfamily B1: CYP1B1.
Benzo[a]pyrene-4,5-oxide => 4,5-Dihydro-4-hydroxy-5-S-glutathionyl-benzo[a]pyrene. Benzo[a]pyrene-4,5-oxide + Glutathione <=> 4,5-Dihydro-4-hydroxy-5-S-glutathionyl-benzo[a]pyrene (R07083, EC 2.5.1.18). Catalysed by prostaglandin-H2 D-isomerase / glutathione transferase: HPGDS; glutathione S-transferase kappa 1: GSTK1.
Benzo[a]pyrene => Benzo[a]pyrene-4,5-oxide + Benzo[a]pyrene-9,10-oxide + Benzo[a]pyrene-7,8-oxide. Benzo[a]pyrene + NADPH + Oxygen + H+ <=> Benzo[a]pyrene-7,8-oxide + NADP+ + H2O (R07080, EC 1.14.14.1). Catalysed by cytochrome P450 family 1 subfamily B1: CYP1B1.
Benzo[a]pyrene => Benzo[a]pyrene-4,5-oxide + Benzo[a]pyrene-9,10-oxide + Benzo[a]pyrene-7,8-oxide. Benzo[a]pyrene + NADPH + Oxygen + H+ <=> Benzo[a]pyrene-4,5-oxide + NADP+ + H2O (R07081, EC 1.14.14.1). Catalysed by cytochrome P450 family 1 subfamily B1: CYP1B1.
2,2-Dichloroacetaldehyde => S-(2,2-Dichloro-1-hydroxy)ethyl glutathione. 2,2-Dichloroacetaldehyde + Glutathione <=> S-(2,2-Dichloro-1-hydroxy)ethyl glutathione (R07091, EC 2.5.1.18). Catalysed by prostaglandin-H2 D-isomerase / glutathione transferase: HPGDS; glutathione S-transferase kappa 1: GSTK1.
1,1-Dichloroethylene epoxide => 2-(S-Glutathionyl)acetyl chloride. 1,1-Dichloroethylene epoxide + Glutathione <=> 2-(S-Glutathionyl)acetyl chloride + Hydrochloric acid (R07092, EC 2.5.1.18). Catalysed by prostaglandin-H2 D-isomerase / glutathione transferase: HPGDS; glutathione S-transferase kappa 1: GSTK1.
2-(S-Glutathionyl)acetyl chloride => 2-(S-Glutathionyl)acetyl glutathione. 2-(S-Glutathionyl)acetyl chloride + Glutathione <=> 2-(S-Glutathionyl)acetyl glutathione + Hydrochloric acid (R07094, EC 2.5.1.18). Catalysed by prostaglandin-H2 D-isomerase / glutathione transferase: HPGDS; glutathione S-transferase kappa 1: GSTK1.
Chloroacetyl chloride => S-(2-Chloroacetyl)glutathione. Chloroacetyl chloride + Glutathione <=> S-(2-Chloroacetyl)glutathione + Hydrochloric acid (R07093, EC 2.5.1.18). Catalysed by prostaglandin-H2 D-isomerase / glutathione transferase: HPGDS; glutathione S-transferase kappa 1: GSTK1.
Chloral hydrate => Trichloroacetate. Chloral hydrate + NAD+ <=> Trichloroacetate + NADH + H+ (R07104, EC 1.2.1.5). Catalysed by aldehyde dehydrogenase (NAD(P)+): ALDH3B1 (141950433).
Chloral hydrate => Trichloroethanol. Chloral hydrate + NADH + H+ <=> Trichloroethanol + NAD+ + H2O (R07105, EC 1.1.1.1). Catalysed by S-(hydroxymethyl)glutathione dehydrogenase / alcohol dehydrogenase: 141942806; alcohol dehydrogenase 1/7: 141942153.
Trichloroethanol <=> Trichloroethanol glucuronide. Trichloroethanol + UDP-glucuronate <=> Trichloroethanol glucuronide + UDP (R07106, EC 2.4.1.17). Catalysed by glucuronosyltransferase: 141942873.
Trichloroethene => S-(1,2-Dichlorovinyl)glutathione. Trichloroethene + Glutathione <=> S-(1,2-Dichlorovinyl)glutathione + Hydrochloric acid (R07100, EC 2.5.1.18). Catalysed by prostaglandin-H2 D-isomerase / glutathione transferase: HPGDS; glutathione S-transferase kappa 1: GSTK1.
2-Bromoacetaldehyde => S-(Formylmethyl)glutathione. 2-Bromoacetaldehyde + Glutathione <=> S-(Formylmethyl)glutathione + Hydrobromic acid (R07116, EC 2.5.1.18). Catalysed by prostaglandin-H2 D-isomerase / glutathione transferase: HPGDS; glutathione S-transferase kappa 1: GSTK1.
1,2-Dibromoethane => Glutathione episulfonium ion. 1,2-Dibromoethane + Glutathione + H+ <=> Glutathione episulfonium ion + 2 Hydrobromic acid (R07113, EC 2.5.1.18). Catalysed by prostaglandin-H2 D-isomerase / glutathione transferase: HPGDS; glutathione S-transferase kappa 1: GSTK1.
Aflatoxin B1-exo-8,9-epoxide => Aflatoxin B1exo-8,9-epoxide-GSH. Aflatoxin B1-exo-8,9-epoxide + Glutathione <=> Aflatoxin B1exo-8,9-epoxide-GSH (R09409, EC 2.5.1.18). Catalysed by prostaglandin-H2 D-isomerase / glutathione transferase: HPGDS; glutathione S-transferase kappa 1: GSTK1.
Aflatoxin B1-exo-8,9-epoxide => Aflatoxin B1 diol. Aflatoxin B1-exo-8,9-epoxide + H2O <=> Aflatoxin B1 diol (R09410, EC 3.3.2.9). Catalysed by microsomal epoxide hydrolase: 141941158, EPHX1.
Aflatoxin B1 dialdehyde <=> 1,2,3,4-Tetrahydro-alpha,7-dihydroxy-beta-(hydroxymethyl)-9-methoxy-3,4-dioxocyclopenta[c][1]benzopyran-6-propanal (R09412). Catalysed by aflatoxin B1 aldehyde reductase: AKR7A2 (141953867).
1,2,3,4-Tetrahydro-alpha,7-dihydroxy-beta-(hydroxymethyl)-9-methoxy-3,4-dioxocyclopenta[c][1]benzopyran-6-propanal <=> 6-[2,3-Dihydroxy-1-(hydroxymethyl)propyl]-1,2-dihydro-7-hydroxy-9-methoxy-cyclopenta[c][1]benzopyran-3,4-dione (R09414). Catalysed by aflatoxin B1 aldehyde reductase: AKR7A2.
Aflatoxin B1 dialdehyde <=> alpha-(1,2-Dihydroxyethyl)-1,2,3,4-tetrahydro-7-hydroxy-9-methoxy-3,4-dioxocyclopenta[c][1]benzopyran-6-acetaldehyde (R09413). Catalysed by aflatoxin B1 aldehyde reductase: AKR7A2.
alpha-(1,2-Dihydroxyethyl)-1,2,3,4-tetrahydro-7-hydroxy-9-methoxy-3,4-dioxocyclopenta[c][1]benzopyran-6-acetaldehyde <=> 6-[2,3-Dihydroxy-1-(hydroxymethyl)propyl]-1,2-dihydro-7-hydroxy-9-methoxy-cyclopenta[c][1]benzopyran-3,4-dione (R09415). Catalysed by aflatoxin B1 aldehyde reductase: AKR7A2.
7,12-Dimethylbenz[a]anthracene => 1a,11b-Dihydro-4,9-dimethylbenz[a]anthra[3,4-b]oxirene. 7,12-Dimethylbenz[a]anthracene + Oxygen + NADPH + H+ <=> 1a,11b-Dihydro-4,9-dimethylbenz[a]anthra[3,4-b]oxirene + H2O + NADP+ (R09416, EC 1.14.14.1). Catalysed by cytochrome P450 family 1 subfamily B1: CYP1B1.
1a,11b-Dihydro-4,9-dimethylbenz[a]anthra[3,4-b]oxirene => trans-3,4-Dihydro-3,4-dihydroxy-7,12-dimethylbenz[a]anthracene. 1a,11b-Dihydro-4,9-dimethylbenz[a]anthra[3,4-b]oxirene + H2O <=> trans-3,4-Dihydro-3,4-dihydroxy-7,12-dimethylbenz[a]anthracene (R09417, EC 3.3.2.9). Catalysed by microsomal epoxide hydrolase: 141941158, EPHX1.
trans-3,4-Dihydro-3,4-dihydroxy-7,12-dimethylbenz[a]anthracene => (1aalpha,2beta,3alpha,11calpha)-1a,2,3,11c-Tetrahydro-6,11-dimethylbenzo[6,7]phenanthro[3,4-b]oxirene-2,3-diol. trans-3,4-Dihydro-3,4-dihydroxy-7,12-dimethylbenz[a]anthracene + Oxygen + NADPH + H+ <=> (1aalpha,2beta,3alpha,11calpha)-1a,2,3,11c-Tetrahydro-6,11-dimethylbenzo[6,7]phenanthro[3,4-b]oxirene-2,3-diol + H2O + NADP+ (R09418, EC 1.14.14.1). Catalysed by cytochrome P450 family 1 subfamily B1: CYP1B1.
4-(N-Nitrosomethylamino)-1-(3-pyridyl)-1-butanone => 4-(Methylnitrosamino)-1-(3-pyridyl)-1-butanol. 4-(N-Nitrosomethylamino)-1-(3-pyridyl)-1-butanone + NADPH + H+ <=> 4-(Methylnitrosamino)-1-(3-pyridyl)-1-butanol + NADP+ (R09420, EC 1.1.1.184). Catalysed by carbonyl reductase 1: 141939142.
Links 4-(Methylnitrosamino)-1-(3-pyridyl)-1-butanol and 4-(Methylnitrosamino)-1-(3-pyridyl)-1-butanol glucuronide. 4-(Methylnitrosamino)-1-(3-pyridyl)-1-butanol + UDP-glucuronate <=> 4-(Methylnitrosamino)-1-(3-pyridyl)-1-butanol glucuronide + UDP (R09426, EC 2.4.1.17). Catalysed by glucuronosyltransferase: 141942873.
Links 4-(Methylnitrosamino)-1-(3-pyridyl)-1-butanol and NNAL-N-glucuronide. 4-(Methylnitrosamino)-1-(3-pyridyl)-1-butanol + UDP-glucuronate <=> NNAL-N-glucuronide + UDP (R09427, EC 2.4.1.17). Catalysed by glucuronosyltransferase: 141942873.
7,12-Dimethylbenz[a]anthracene => 7,12-Dimethylbenz[a]anthracene 5,6-oxide. 7,12-Dimethylbenz[a]anthracene + Oxygen + NADPH + H+ <=> 7,12-Dimethylbenz[a]anthracene 5,6-oxide + H2O + NADP+ (R09442, EC 1.14.14.1). Catalysed by cytochrome P450 family 1 subfamily B1: CYP1B1.
7,12-Dimethylbenz[a]anthracene 5,6-oxide => trans-5,6-Dihydro-5,6-dihydroxy-7,12-dimethylbenz[a]anthracene. 7,12-Dimethylbenz[a]anthracene 5,6-oxide + H2O <=> trans-5,6-Dihydro-5,6-dihydroxy-7,12-dimethylbenz[a]anthracene (R09443, EC 3.3.2.9). Catalysed by microsomal epoxide hydrolase: 141941158, EPHX1.
